AGORA2 Erysipelatoclostridium ramosum ERR2221150: Cell wall biosynthesis
Organism: Erysipelatoclostridium ramosum ERR2221150
53 reactions and 28 genes.

1. CDP-glycerol polyglycerophosphate glycerophosphotransferase
   N-Acetyl-beta-D-mannosaminyl-1,4-N-acetyl-D- glucosaminyldiphosphoundecaprenol + 45 CDPglycerol <=> 45 CMP + 45 H+ + Prenol-45n teichoic acid  (cytosol)
   Genes: (ERR2221150.contigs.RAST.CDS.700 or ERR2221150.contigs.RAST.CDS.701) and ERR2221150.contigs.RAST.CDS.702
   MetaNetX MNXR28650

2. D-alanine-polyphosphoribitol ligase
   45 D-alanine + 45 ATP + Prenol-45n teichoic acid => 45 AMP + 45 H2O + 45 Diphosphate + Prenol-45n teichoic acid-alanine substituted  (cytosol)
   MetaNetX MNXR28649

3. Teichoic acid D-alanine substituted export
   Peptidoglycan polymer (n-1 subunits) + Prenol-45n teichoic acid-alanine substituted <=> glycerol teichoic acid (n=45), linked, D-ala substituted + Undecaprenyl phosphate  (cytosol)
   Genes: (ERR2221150.contigs.RAST.CDS.697 or ERR2221150.contigs.RAST.CDS.1576) and (ERR2221150.contigs.RAST.CDS.393 or ERR2221150.contigs.RAST.CDS.1575 or ERR2221150.contigs.RAST.CDS.698)
   MetaNetX MNXR28654

4. UDP-N-acetylglucosamine:undecaprenylphosphate N-acetylglucosamine -1-phosphate transferase, EC 2.7.8.33
   UDP-N-acetyl-alpha-D-glucosamine(2-) + Undecaprenyl phosphate => UMP + Undecaprenyl diphospho N-acetyl-glucosamine  (cytosol)
   Genes: ERR2221150.contigs.RAST.CDS.985
   MetaNetX MNXR81467

5. Minor teichoic acid synthesis (n=30)
   H2O + 30 UDP-N-acetyl-D-galactosamine(2-) + 30 UDPglucose <=> minor teichoic acid (acetylgalactosamine glucose phosphate, n=30) + 30 UDP + 30 UMP  (cytosol)
   MetaNetX MNXR84311

6. phospho-N-acetylmuramoyl-pentapeptide-transferase (gamma-glutamate), EC 2.7.8.13
   UDP-N-acetylmuramoyl-L-alanyl-gamma-D-glutamyl-L-lysyl-D-alanyl-D-alanine + Undecaprenyl phosphate => Undecaprenyl-diphospho-N-acetylmuramoyl-L-alanyl-gamma-D-glutamyl-L-lysyl-D-alanyl-D-alanine + UMP  (cytosol)
   Genes: ERR2221150.contigs.RAST.CDS.3256
   MetaNetX MNXR55822

7. UDP-N-acetylglucosamine-N-acetylmuramyl-(pentapeptide)pyrophosphoryl-undecaprenol N-acetylglucosamine transferase, EC 2.4.1.227
   Undecaprenyl-diphospho-N-acetylmuramoyl-L-alanyl-gamma-D-glutamyl-L-lysyl-D-alanyl-D-alanine + UDP-N-acetyl-alpha-D-glucosamine(2-) => H+ + Undecaprenyl-diphospho-N-acetylmuramoyl-(N-acetylglucosamine)-L-alanyl-gamma-D-glutamyl-L-lysyl-D-alanyl-D-alanine + UDP  (cytosol)
   Genes: ERR2221150.contigs.RAST.CDS.3249
   MetaNetX MNXR55984

8. phospho-N-acetylmuramoyl-pentapeptide-transferase (meso-2,6-diaminopimelate), EC 2.7.8.13
   Undecaprenyl phosphate + UDP-N-acetylmuramoyl-L-alanyl-D-glutamyl-meso-2,6-diaminopimeloyl-D-alanyl-D-alanine => Undecaprenyl-diphospho-N-acetylmuramoyl-L-alanyl-D-glutamyl-meso-2,6-diaminopimeloyl-D-alanyl-D-alanine + UMP  (cytosol)
   Genes: ERR2221150.contigs.RAST.CDS.3256
   MetaNetX MNXR4101

9. UDP-N-acetylglucosamine-N-acetylmuramyl-(pentapeptide)pyrophosphoryl-undecaprenol N-acetylglucosamine transferase, EC 2.4.1.227
   UDP-N-acetyl-alpha-D-glucosamine(2-) + Undecaprenyl-diphospho-N-acetylmuramoyl-L-alanyl-D-glutamyl-meso-2,6-diaminopimeloyl-D-alanyl-D-alanine => H+ + Undecaprenyl-diphospho-N-acetylmuramoyl-(N-acetylglucosamine)-L-ala-D-glu-meso-2,6-diaminopimeloyl-D-ala-D-ala + UDP  (cytosol)
   Genes: ERR2221150.contigs.RAST.CDS.3249
   MetaNetX MNXR55985

10. Peptidoglycan subunit synthesis
   Peptidoglycan polymer (n-1 subunits) + H+ + Undecaprenyl-diphospho-N-acetylmuramoyl-(N-acetylglucosamine)-L-ala-D-glu-meso-2,6-diaminopimeloyl-D-ala-D-ala => Peptidoglycan polymer (n subunits) + CO2 + Undecaprenyl diphosphate  (cytosol)
   Genes: ERR2221150.contigs.RAST.CDS.2146 or ERR2221150.contigs.RAST.CDS.1520 or ERR2221150.contigs.RAST.CDS.326
   MetaNetX MNXR67415

11. undecaprenyl-diphosphatase, EC 3.6.1.27
   H2O + Undecaprenyl diphosphate => H+ + phosphate + Undecaprenyl phosphate  (cytosol)
   Genes: ERR2221150.contigs.RAST.CDS.3558 or ERR2221150.contigs.RAST.CDS.3183
   MetaNetX MNXR55989

12. Teichoic acid glucose substituted export
   Peptidoglycan polymer (n-1 subunits) + Prenol-45n teichoic acid-glucose substituted <=> glycerol teichoic acid (n=45), linked, glucose substituted + Undecaprenyl phosphate  (cytosol)
   Genes: (ERR2221150.contigs.RAST.CDS.697 or ERR2221150.contigs.RAST.CDS.1576) and (ERR2221150.contigs.RAST.CDS.1575 or ERR2221150.contigs.RAST.CDS.698 or ERR2221150.contigs.RAST.CDS.393)
   MetaNetX MNXR28653

13. Teichoic acid unsubstituted export
   Peptidoglycan polymer (n-1 subunits) + Prenol-45n teichoic acid <=> glycerol teichoic acid (n=45), linked, unsubstituted + Undecaprenyl phosphate  (cytosol)
   Genes: (ERR2221150.contigs.RAST.CDS.697 or ERR2221150.contigs.RAST.CDS.1576) and (ERR2221150.contigs.RAST.CDS.1575 or ERR2221150.contigs.RAST.CDS.698 or ERR2221150.contigs.RAST.CDS.393)
   MetaNetX MNXR28652

14. Polyglycerol-phosphate alpha-glucosyltransferase
   Prenol-45n teichoic acid + 45 UDPglucose <=> 45 H+ + Prenol-45n teichoic acid-glucose substituted + 45 UDP  (cytosol)
   Genes: ERR2221150.contigs.RAST.CDS.1568
   MetaNetX MNXR80491

15. glucosamine-1-phosphate N-acetyltransferase, EC 2.3.1.157
   Acetyl-CoA + D-Glucosamine 1-phosphate => N-Acetyl-D-glucosamine 1-phosphate + CoA + H+  (cytosol)
   Genes: ERR2221150.contigs.RAST.CDS.2502 and ERR2221150.contigs.RAST.CDS.2502
   MetaNetX MNXR2417

16. Hexadecanoyl(palmitoyl)-glycerol-3-phosphate O-acyltransferase
   Glycerol 3-phosphate + fa6coa,Iso-C16:0 CoA Isohexadecanoyl-CoA <=> 1-hexadecanoyl-sn-glycerol 3-phosphate + CoA  (cytosol)
   Genes: ERR2221150.contigs.RAST.CDS.76 and ERR2221150.contigs.RAST.CDS.1733
   MetaNetX MNXR80496

17. phosphoglucosamine mutase, EC 5.4.2.10
   D-Glucosamine 1-phosphate <=> D-Glucosamine 6-phosphate  (cytosol)
   Genes: ERR2221150.contigs.RAST.CDS.2736
   MetaNetX MNXR4183

18. Stearoyl-glycerol-3-phosphate O-acyltransferase
   Glycerol 3-phosphate + Stearoyl-CoA (n-C18:0CoA) => 1-octadecanoyl-sn-glycerol 3-phosphate + CoA  (cytosol)
   Genes: ERR2221150.contigs.RAST.CDS.1733 and ERR2221150.contigs.RAST.CDS.76
   MetaNetX MNXR92341

19. Tetradecanoyl-CoA(myristoyl)-glycerol-3-phosphate O-acyltransferase
   Glycerol 3-phosphate + Tetradecanoyl-CoA (n-C14:0CoA) <=> 1-tetradecanoyl-sn-glycerol 3-phosphate + CoA  (cytosol)
   Genes: ERR2221150.contigs.RAST.CDS.1733 and ERR2221150.contigs.RAST.CDS.76
   MetaNetX MNXR28660

20. DTDP-4-Dehydrorhamnose 3, 5-Epimerase, EC 5.1.3.13
   dTDP-4-dehydro-6-deoxy-alpha-D-glucose(2-) => dTDP-4-dehydro-6-deoxy-L-mannose(2-)  (cytosol)
   Genes: ERR2221150.contigs.RAST.CDS.2524
   MetaNetX MNXR74752

21. myristoyl-lipoteichoic acid synthesis (n=24), linked, unsubstituted, EC 2.7.8.12
   24 CDPglycerol + Diglucosyl-1,2 dimyristoylglycerol <=> 24 CMP + 24 H+ + Myristoyllipoteichoic acid (n=24), linked, unsubstituted  (cytosol)
   Genes: ERR2221150.contigs.RAST.CDS.701 or ERR2221150.contigs.RAST.CDS.700
   MetaNetX MNXR28747

22. Myristoyl-lipoteichoic acid synthesis n=24 linked glucose substituted
   Myristoyllipoteichoic acid (n=24), linked, unsubstituted + 24 UDPglucose <=> 24 H+ + Myristoyllipoteichoic acid (n=24), linked, glucose substituted + 24 UDP  (cytosol)
   Genes: ERR2221150.contigs.RAST.CDS.1568
   MetaNetX MNXR80535

23. myristoyl-lipoteichoic acid synthesis (n=24), linked, N-acetylglucosamine substituted, EC 2.7.8.-
   Myristoyllipoteichoic acid (n=24), linked, unsubstituted + 24 UDP-N-acetyl-alpha-D-glucosamine(2-) <=> 24 H+ + Myristoyllipoteichoic acid (n=24), linked, N-acetyl-D-glucosamine + 24 UDP  (cytosol)
   Genes: ERR2221150.contigs.RAST.CDS.985
   MetaNetX MNXR67455

24. palmitoyl-lipoteichoic acid synthesis (n=24), linked, unsubstituted, EC 2.7.8.12
   24 CDPglycerol + Diglucosyl-1,2 dipalmitoylglycerol <=> 24 CMP + 24 H+ + Palmitoyllipoteichoic acid (n=24), linked, unsubstituted  (cytosol)
   Genes: ERR2221150.contigs.RAST.CDS.701 or ERR2221150.contigs.RAST.CDS.700
   MetaNetX MNXR28746

25. Palmitoyl-lipoteichoic acid synthesis n=24 linked glucose substituted
   Palmitoyllipoteichoic acid (n=24), linked, unsubstituted + 24 UDPglucose <=> 24 H+ + Palmitoyllipoteichoic acid (n=24), linked, glucose substituted + 24 UDP  (cytosol)
   Genes: ERR2221150.contigs.RAST.CDS.1568
   MetaNetX MNXR80534

26. palmitoyl-lipoteichoic acid synthesis (n=24), linked, N-acetylglucosamine substituted, EC 2.7.8.-
   Palmitoyllipoteichoic acid (n=24), linked, unsubstituted + 24 UDP-N-acetyl-alpha-D-glucosamine(2-) <=> 24 H+ + Palmitoyllipoteichoic acid (n=24), linked, N-acetyl-D-glucosamine + 24 UDP  (cytosol)
   Genes: ERR2221150.contigs.RAST.CDS.985
   MetaNetX MNXR67454

27. stearoyl-lipoteichoic acid synthesis (n=24), linked, unsubstituted, EC 2.7.8.12
   24 CDPglycerol + Diglucosyl-1,2 distearoylglycerol <=> 24 CMP + 24 H+ + Stearoyllipoteichoic acid (n=24), linked, unsubstituted  (cytosol)
   Genes: ERR2221150.contigs.RAST.CDS.701 or ERR2221150.contigs.RAST.CDS.700
   MetaNetX MNXR28748

28. Stearoyl-lipoteichoic acsd synthesis n=24 linked glucose substituted
   Stearoyllipoteichoic acid (n=24), linked, unsubstituted + 24 UDPglucose <=> 24 H+ + Stearoyllipoteichoic acid (n=24), linked, glucose substituted + 24 UDP  (cytosol)
   Genes: ERR2221150.contigs.RAST.CDS.1568
   MetaNetX MNXR80536

29. stearoyl-lipoteichoic acid synthesis (n=24), linked, N-acetylglucosamine substituted, EC 2.7.8.-
   Stearoyllipoteichoic acid (n=24), linked, unsubstituted + 24 UDP-N-acetyl-alpha-D-glucosamine(2-) <=> 24 H+ + Stearoyllipoteichoic acid (n=24), linked, N-acetyl-D-glucosamine + 24 UDP  (cytosol)
   Genes: ERR2221150.contigs.RAST.CDS.985
   MetaNetX MNXR67456

30. anteisopentadecanoyl-lipoteichoic acid synthesis (n=24), linked, unsubstituted, EC 2.7.8.12
   24 CDPglycerol + Diglucosyl-1,2 dianteisopentadecanoylglycerol <=> Anteisopentadecanoyllipoteichoic acid (n=24), linked, unsubstituted + 24 CMP + 24 H+  (cytosol)
   Genes: ERR2221150.contigs.RAST.CDS.700 or ERR2221150.contigs.RAST.CDS.701
   MetaNetX MNXR28753

31. Anteisopentadecanoyl-lipoteichoic acid synthesis n=24 linked glucose substituted
   Anteisopentadecanoyllipoteichoic acid (n=24), linked, unsubstituted + 24 UDPglucose <=> Anteisopentadecanoyllipoteichoic acid (n=24), linked, glucose substituted + 24 H+ + 24 UDP  (cytosol)
   Genes: ERR2221150.contigs.RAST.CDS.1568
   MetaNetX MNXR80541

32. anteisopentadecanoyl-lipoteichoic acid synthesis (n=24), linked, N-acetylglucosamine substituted, EC 2.7.8.-
   Anteisopentadecanoyllipoteichoic acid (n=24), linked, unsubstituted + 24 UDP-N-acetyl-alpha-D-glucosamine(2-) <=> Anteisopentadecanoyllipoteichoic acid (n=24), linked, N-acetyl-D-glucosamine + 24 H+ + 24 UDP  (cytosol)
   Genes: ERR2221150.contigs.RAST.CDS.985
   MetaNetX MNXR67461

33. anteisoheptadecanoyl-lipoteichoic acid synthesis (n=24), linked, unsubstituted, EC 2.7.8.12
   24 CDPglycerol + Diglucosyl-1,2 dianteisoheptadecanoylglycerol <=> Anteisoheptadecanoyllipoteichoic acid (n=24), linked, unsubstituted + 24 CMP + 24 H+  (cytosol)
   Genes: ERR2221150.contigs.RAST.CDS.700 or ERR2221150.contigs.RAST.CDS.701
   MetaNetX MNXR28750

34. Anteisoheptadecanoyl-lipoteichoic acid synthesis n=24 linked glucose substituted
   Anteisoheptadecanoyllipoteichoic acid (n=24), linked, unsubstituted + 24 UDPglucose <=> Anteisoheptadecanoyllipoteichoic acid (n=24), linked, glucose substituted + 24 H+ + 24 UDP  (cytosol)
   Genes: ERR2221150.contigs.RAST.CDS.1568
   MetaNetX MNXR80538

35. anteisoheptadecanoyl-lipoteichoic acid synthesis (n=24), linked, N-acetylglucosamine substituted, EC 2.7.8.-
   Anteisoheptadecanoyllipoteichoic acid (n=24), linked, unsubstituted + 24 UDP-N-acetyl-alpha-D-glucosamine(2-) <=> Anteisoheptadecanoyllipoteichoic acid (n=24), linked, N-acetyl-D-glucosamine + 24 H+ + 24 UDP  (cytosol)
   Genes: ERR2221150.contigs.RAST.CDS.985
   MetaNetX MNXR67458

36. isotetradecanoyl-lipoteichoic acid synthesis (n=24), linked, unsubstituted, EC 2.7.8.12
   24 CDPglycerol + Diglucosyl-1,2 diisotetradecanoylglycerol <=> 24 CMP + 24 H+ + Isotetradecanoyllipoteichoic acid (n=24), linked, unsubstituted  (cytosol)
   Genes: ERR2221150.contigs.RAST.CDS.701 or ERR2221150.contigs.RAST.CDS.700
   MetaNetX MNXR28751

37. Isotetradecanoyl-lipoteichoic acid synthesis n=24 linked glucose substituted
   Isotetradecanoyllipoteichoic acid (n=24), linked, unsubstituted + 24 UDPglucose <=> 24 H+ + Isotetradecanoyllipoteichoic acid (n=24), linked, glucose substituted + 24 UDP  (cytosol)
   Genes: ERR2221150.contigs.RAST.CDS.1568
   MetaNetX MNXR80539

38. isotetradecanoyl-lipoteichoic acid synthesis (n=24), linked, N-acetylglucosamine substituted, EC 2.7.8.-
   Isotetradecanoyllipoteichoic acid (n=24), linked, unsubstituted + 24 UDP-N-acetyl-alpha-D-glucosamine(2-) <=> 24 H+ + Isotetradecanoyllipoteichoic acid (n=24), linked, N-acetyl-D-glucosamine + 24 UDP  (cytosol)
   Genes: ERR2221150.contigs.RAST.CDS.985
   MetaNetX MNXR67459

39. isopentadecanoyl-lipoteichoic acid synthesis (n=24), linked, unsubstituted, EC 2.7.8.12
   24 CDPglycerol + Diglucosyl-1,2 diisopentadecanoylglycerol <=> 24 CMP + 24 H+ + Isopentadecanoyllipoteichoic acid (n=24), linked, unsubstituted  (cytosol)
   Genes: ERR2221150.contigs.RAST.CDS.701 or ERR2221150.contigs.RAST.CDS.700
   MetaNetX MNXR28752

40. Isopentadecanoyl-lipoteichoic acid synthesis n=24 linked glucose substituted
   Isopentadecanoyllipoteichoic acid (n=24), linked, unsubstituted + 24 UDPglucose <=> 24 H+ + Isopentadecanoyllipoteichoic acid (n=24), linked, glucose substituted + 24 UDP  (cytosol)
   Genes: ERR2221150.contigs.RAST.CDS.1568
   MetaNetX MNXR80540

41. isopentadecanoyl-lipoteichoic acid synthesis (n=24), linked, N-acetylglucosamine substituted, EC 2.7.8.-
   Isopentadecanoyllipoteichoic acid (n=24), linked, unsubstituted + 24 UDP-N-acetyl-alpha-D-glucosamine(2-) <=> 24 H+ + Isopentadecanoyllipoteichoic acid (n=24), linked, N-acetyl-D-glucosamine + 24 UDP  (cytosol)
   Genes: ERR2221150.contigs.RAST.CDS.985
   MetaNetX MNXR67460

42. isohexadecanoyl-lipoteichoic acid synthesis (n=24), linked, unsubstituted, EC 2.7.8.12
   24 CDPglycerol + Diglucosyl-1,2 diisohexadecanoylglycerol <=> 24 CMP + 24 H+ + Isohexadecanoyllipoteichoic acid (n=24), linked, unsubstituted  (cytosol)
   Genes: ERR2221150.contigs.RAST.CDS.701 or ERR2221150.contigs.RAST.CDS.700
   MetaNetX MNXR28754

43. Isohexadecanoyl-lipoteichoic acid synthesis n=24 linked glucose substituted
   Isohexadecanoyllipoteichoic acid (n=24), linked, unsubstituted + 24 UDPglucose <=> 24 H+ + Isohexadecanoyllipoteichoic acid (n=24), linked, glucose substituted + 24 UDP  (cytosol)
   Genes: ERR2221150.contigs.RAST.CDS.1568
   MetaNetX MNXR80542

44. isohexadecanoyl-lipoteichoic acid synthesis (n=24), linked, N-acetylglucosamine substituted, EC 2.7.8.-
   Isohexadecanoyllipoteichoic acid (n=24), linked, unsubstituted + 24 UDP-N-acetyl-alpha-D-glucosamine(2-) <=> 24 H+ + Isohexadecanoyllipoteichoic acid (n=24), linked, N-acetyl-D-glucosamine + 24 UDP  (cytosol)
   Genes: ERR2221150.contigs.RAST.CDS.985
   MetaNetX MNXR67462

45. isoheptadecanoyl-lipoteichoic acid synthesis (n=24), linked, unsubstituted, EC 2.7.8.12
   24 CDPglycerol + Diglucosyl-1,2 diisoheptadecanoylglycerol <=> 24 CMP + 24 H+ + Isoheptadecanoyllipoteichoic acid (n=24), linked, unsubstituted  (cytosol)
   Genes: ERR2221150.contigs.RAST.CDS.700 or ERR2221150.contigs.RAST.CDS.701
   MetaNetX MNXR28749

46. Isoheptadecanoyl-lipoteichoic acid synthesis n=24 linked glucose substituted
   Isoheptadecanoyllipoteichoic acid (n=24), linked, unsubstituted + 24 UDPglucose <=> 24 H+ + Isoheptadecanoyllipoteichoic acid (n=24), linked, glucose substituted + 24 UDP  (cytosol)
   Genes: ERR2221150.contigs.RAST.CDS.1568
   MetaNetX MNXR80537

47. isoheptadecanoyl-lipoteichoic acid synthesis (n=24), linked, N-acetylglucosamine substituted, EC 2.7.8.-
   Isoheptadecanoyllipoteichoic acid (n=24), linked, unsubstituted + 24 UDP-N-acetyl-alpha-D-glucosamine(2-) <=> 24 H+ + Isoheptadecanoyllipoteichoic acid (n=24), linked, N-acetyl-D-glucosamine + 24 UDP  (cytosol)
   Genes: ERR2221150.contigs.RAST.CDS.985
   MetaNetX MNXR67457

48. UDP-N-acetylenolpyruvoylglucosamine reductase, EC 1.1.1.158
   H+ + NADPH + UDP-N-acetyl-3-O-(1-carboxyvinyl)-D-glucosamine => NADP+ + UDP-N-acetylmuramate  (cytosol)
   Genes: ERR2221150.contigs.RAST.CDS.3248
   MetaNetX MNXR55988

49. UDP-N-acetylmuramoyl-L-alanine synthetase, EC 6.3.2.8
   L-alanine + ATP + UDP-N-acetylmuramate => ADP + H+ + phosphate + UDP-N-acetylmuramoyl-L-alanine  (cytosol)
   Genes: ERR2221150.contigs.RAST.CDS.1184
   MetaNetX MNXR55986

50. UDP-N-acetylmuramoyl-L-alanyl-D-glutamate synthetase, EC 6.3.2.9
   ATP + D-Glutamate + UDP-N-acetylmuramoyl-L-alanine => ADP + H+ + phosphate + UDP-N-acetylmuramoyl-L-alanyl-D-glutamate  (cytosol)
   Genes: ERR2221150.contigs.RAST.CDS.3255
   MetaNetX MNXR5205

51. UDP-N-acetylmuramoyl-L-alanyl-D-glutamyl-meso-2,6-diaminopimelate synthetase, EC 6.3.2.13
   meso-2,6-Diaminoheptanedioate + ATP + UDP-N-acetylmuramoyl-L-alanyl-D-glutamate => ADP + H+ + phosphate + UDP-N-acetylmuramoyl-L-alanyl-D-gamma-glutamyl-meso-2,6-diaminopimelate  (cytosol)
   Genes: ERR2221150.contigs.RAST.CDS.3175 or ERR2221150.contigs.RAST.CDS.819
   MetaNetX MNXR5186

52. UDP-N-acetylmuramoyl-L-alanyl-D-glutamyl-meso-2,6-diaminopimeloyl-D-alanyl-D-alanine synthetase, EC 6.3.2.15
   D-Alanyl-D-alanine + ATP + UDP-N-acetylmuramoyl-L-alanyl-D-gamma-glutamyl-meso-2,6-diaminopimelate => ADP + H+ + phosphate + UDP-N-acetylmuramoyl-L-alanyl-D-glutamyl-meso-2,6-diaminopimeloyl-D-alanyl-D-alanine  (cytosol)
   MetaNetX MNXR5251

53. Undecaprenyl diphosphate synthase, EC 2.5.1.31
   Farnesyl diphosphate + 8 Isopentenyl diphosphate => 8 Diphosphate + Undecaprenyl diphosphate  (cytosol)
   Genes: ERR2221150.contigs.RAST.CDS.1593
   MetaNetX MNXR55990

Genes: ERR2221150.contigs.RAST.CDS.985, ERR2221150.contigs.RAST.CDS.700, ERR2221150.contigs.RAST.CDS.701, ERR2221150.contigs.RAST.CDS.702, ERR2221150.contigs.RAST.CDS.2502, ERR2221150.contigs.RAST.CDS.76, ERR2221150.contigs.RAST.CDS.1733, ERR2221150.contigs.RAST.CDS.3256, ERR2221150.contigs.RAST.CDS.2146, ERR2221150.contigs.RAST.CDS.1520, ERR2221150.contigs.RAST.CDS.326, ERR2221150.contigs.RAST.CDS.2736, ERR2221150.contigs.RAST.CDS.1568, ERR2221150.contigs.RAST.CDS.2524, ERR2221150.contigs.RAST.CDS.697, ERR2221150.contigs.RAST.CDS.1576, ERR2221150.contigs.RAST.CDS.393, ERR2221150.contigs.RAST.CDS.1575, ERR2221150.contigs.RAST.CDS.698, ERR2221150.contigs.RAST.CDS.3175, ERR2221150.contigs.RAST.CDS.819, ERR2221150.contigs.RAST.CDS.3249, ERR2221150.contigs.RAST.CDS.3255, ERR2221150.contigs.RAST.CDS.1184, ERR2221150.contigs.RAST.CDS.3248, ERR2221150.contigs.RAST.CDS.3558, ERR2221150.contigs.RAST.CDS.3183, ERR2221150.contigs.RAST.CDS.1593